Organism: Chloropsis hardwickii. Proteins placed by automatic annotation (unreviewed entries).

Sub-pathway: D-glyceraldehyde 3-phosphate and acetaldehyde from 2-deoxy-alpha-D-ribose 1-phosphate
Step 2 of 2: deoxyribose-phosphate aldolase (EC 4.1.2.4). Genes: Dera (CHLHAR_R04025, A0A850UZH9)
  2-deoxy-D-ribose 5-phosphate = D-glyceraldehyde 3-phosphate + acetaldehyde [RHEA:12821]

Pathway: 2-deoxy-D-ribose 1-phosphate degradation (carbohydrate degradation) in Chloropsis hardwickii.
